Organism: Paenibacillus flagellatus. Proteins placed by automatic annotation (unreviewed entries).

Sub-pathway: phenylpyruvate from prephenate
Step 1 of 1: prephenate dehydratase (EC 4.2.1.51). Genes: pheA (DLM86_16070, A0A2V5K3S9)
  prephenate + H(+) = 3-phenylpyruvate + CO2 + H2O [RHEA:21648]

Pathway: L-phenylalanine biosynthesis (amino-acid biosynthesis) in Paenibacillus flagellatus.
